Glycerophospholipid metabolism - Methanospirillum purgamenti
KEGG pathway mrtj00564
Organism: Methanospirillum purgamenti (Prokaryotes > Archaea > Methanobacteriota > Methanospirillum)
Projected from a reference pathway through KEGG orthologs, so not all of it need apply to this organism.
Class: Metabolism > Lipid metabolism

[Reactions]
Glycerone phosphate => sn-Glycerol 1-phosphate. sn-Glycerol 1-phosphate + NAD+ <=> Glycerone phosphate + NADH + H+ (R05679, EC 1.1.1.261). Catalysed by glycerol-1-phosphate dehydrogenase [NAD(P)+]: KHC33_08445.
sn-Glycerol 1-phosphate => 3-(O-Geranylgeranyl)-sn-glycerol 1-phosphate. Geranylgeranyl diphosphate + sn-Glycerol 1-phosphate <=> Diphosphate + 3-(O-Geranylgeranyl)-sn-glycerol 1-phosphate (R04158, EC 2.5.1.41). Catalysed by phosphoglycerol geranylgeranyltransferase: KHC33_11900.
3-(O-Geranylgeranyl)-sn-glycerol 1-phosphate => 2,3-Bis-(O-geranylgeranyl)-sn-glycerol 1-phosphate. Geranylgeranyl diphosphate + 3-(O-Geranylgeranyl)-sn-glycerol 1-phosphate <=> Diphosphate + 2,3-Bis-(O-geranylgeranyl)-sn-glycerol 1-phosphate (R04520, EC 2.5.1.42). Catalysed by geranylgeranylglycerol-phosphate geranylgeranyltransferase: KHC33_10320.
2,3-Bis-(O-geranylgeranyl)-sn-glycerol 1-phosphate => CDP-2,3-bis-(O-geranylgeranyl)-sn-glycerol. CTP + 2,3-Bis-(O-geranylgeranyl)-sn-glycerol 1-phosphate <=> Diphosphate + CDP-2,3-bis-(O-geranylgeranyl)-sn-glycerol (R08966, EC 2.7.7.67). Catalysed by CDP-2,3-bis-(O-geranylgeranyl)-sn-glycerol synthase: KHC33_08590.
2,3-Bis-(O-geranylgeranyl)-sn-glycerol 1-phosphate => 2,3-Bis-(O-phytanyl)-sn-glycerol 1-phosphate. 2,3-Bis-(O-phytanyl)-sn-glycerol 1-phosphate + 8 NAD+ <=> 2,3-Bis-(O-geranylgeranyl)-sn-glycerol 1-phosphate + 8 NADH + 8 H+ (R10325, EC 1.3.1.101). Catalysed by digeranylgeranylglycerophospholipid reductase: KHC33_08510.
2,3-Bis-(O-geranylgeranyl)-sn-glycerol 1-phosphate => 2,3-Bis-(O-phytanyl)-sn-glycerol 1-phosphate. 2,3-Bis-(O-phytanyl)-sn-glycerol 1-phosphate + 8 NADP+ <=> 2,3-Bis-(O-geranylgeranyl)-sn-glycerol 1-phosphate + 8 NADPH + 8 H+ (R10326, EC 1.3.1.101). Catalysed by digeranylgeranylglycerophospholipid reductase: KHC33_08510.
2,3-Bis-(O-geranylgeranyl)-sn-glycerol 1-phosphate => 2,3-Bis-(O-phytanyl)-sn-glycerol 1-phosphate. 2,3-Bis-(O-phytanyl)-sn-glycerol 1-phosphate + Acceptor <=> 2,3-Bis-(O-geranylgeranyl)-sn-glycerol 1-phosphate + Reduced acceptor (R10331, EC 1.3.7.11). Catalysed by digeranylgeranylglycerophospholipid reductase: KHC33_08510.
Glycerone phosphate => sn-Glycerol 1-phosphate. sn-Glycerol 1-phosphate + NADP+ <=> Glycerone phosphate + NADPH + H+ (R05680, EC 1.1.1.261). Catalysed by glycerol-1-phosphate dehydrogenase [NAD(P)+]: KHC33_08445.
Phosphatidylglycerol => Cardiolipin. 2 Phosphatidylglycerol <=> Cardiolipin + Glycerol (R07390, EC 2.7.8.-). Catalysed by cardiolipin synthase A/B: cls (KHC33_06565), KHC33_15860.
